Organism: Coffea canephora
Source: MapMan bin assignment (PLAZA 5.0)

Genes assigned to this bin (1):
- Cc09_g00970

MapMan bin: Solute transport > carrier-mediated transport > MPC pyruvate carrier complex > component MPC2
Identifier: 24.2.22.2
Parent bin: Solute transport > carrier-mediated transport > MPC pyruvate carrier complex
